A KEGG organism pathway
Organism: Segatella copri (Prokaryotes > Bacteria > Bacteroidota > Segatella)
The steps and any description are KEGG's general ones. This genome's genes are matched to them by orthology.
Only part of this genome's gene assignments is listed here.

Reactions
- Oxaloacetate => (S)-Malate. (S)-Malate + NAD+ <=> Oxaloacetate + NADH + H+ (R00342, EC 1.1.1.37). Catalysed by malate dehydrogenase: LK433_00625.
- Acetyl phosphate <=> Acetyl-CoA. Acetyl-CoA + Orthophosphate <=> CoA + Acetyl phosphate (R00230, EC 2.3.1.8). Catalysed by phosphate acetyltransferase: pta (LK433_00935).
- Acetate <=> Acetyl-CoA. ATP + Acetate + CoA <=> AMP + Diphosphate + Acetyl-CoA (R00235, EC 6.2.1.1). Catalysed by acetyl-CoA synthetase: LK433_00800.
- (2R)-3-Sulfolactate => 3-Sulfopyruvate. (2R)-3-Sulfolactate + NAD+ <=> 3-Sulfopyruvate + NADH + H+ (R07136, EC 1.1.1.37). Catalysed by malate dehydrogenase: LK433_00625.
- D-Fructose 1,6-bisphosphate => D-Fructose 6-phosphate. D-Fructose 1,6-bisphosphate + H2O <=> D-Fructose 6-phosphate + Orthophosphate (R00762, EC 3.1.3.11). Catalysed by fructose-1,6-bisphosphatase III: LK433_08740.
- D-Fructose 6-phosphate => D-Fructose 1,6-bisphosphate. ATP + D-Fructose 6-phosphate <=> ADP + D-Fructose 1,6-bisphosphate (R00756, EC 2.7.1.11). Catalysed by 6-phosphofructokinase 1: pfkA (LK433_10895).
- 3-Phosphonooxypyruvate => O-Phospho-L-serine. O-Phospho-L-serine + 2-Oxoglutarate <=> 3-Phosphonooxypyruvate + L-Glutamate (R04173, EC 2.6.1.52). Catalysed by phosphoserine aminotransferase: serC (LK433_08855).
- 2-Phospho-D-glycerate <=> 3-Phospho-D-glycerate (R01518, EC 5.4.2.12). Catalysed by 2,3-bisphosphoglycerate-independent phosphoglycerate mutase: gpmI (LK433_01295); 2,3-bisphosphoglycerate-independent phosphoglycerate mutase: LK433_07780.

Name of this pathway: Methane metabolism - Segatella copri
KEGG pathway pcoi00680
Class: Metabolism > Energy metabolism
